Formaldehyde degradation in Brucella cytisi

Class: One-carbon metabolism. Proteins placed by automatic annotation (unreviewed entries).

Sub-pathway: formate from formaldehyde (glutathione route)
Step 1 of 3: S-(hydroxymethyl)glutathione synthase (EC 4.4.1.22). Genes: gfa (BLA27_18425, A0A1J6HZM4)
  S-(hydroxymethyl)glutathione = glutathione + formaldehyde [RHEA:22488]
